Organism: Streptacidiphilus P02-A3a, genome GCF_014084105.1 (Actinomycetota); 13 of 18 orthologous groups of one pathway present.

- GlpA, Glycerol-3-phosphate dehydrogenase (COG0578; EC 1.1.5.3): GXP74_RS16305 (WP_225448621.1, 554 aa), GXP74_RS23965 (WP_182453306.1, 533 aa), GXP74_RS34905 (WP_182455240.1, 569 aa)
- GpsA, Glycerol-3-phosphate dehydrogenase (COG0240; EC 1.1.1.94): GXP74_RS33010 (WP_182454924.1, 334 aa)
- DAK1, Dihydroxyacetone kinase (COG2376; EC 2.7.1.29;EC 2.7.1.121): GXP74_RS16610 (WP_182452253.1, 238 aa), GXP74_RS16615 (WP_182452254.1, 342 aa), GXP74_RS39175 (WP_182455926.1, 219 aa), GXP74_RS39180 (WP_182455927.1, 332 aa)
- GldA, Glycerol dehydrogenase (COG0371; EC 1.1.1.6): GXP74_RS12405 (WP_182451541.1, 355 aa)
- Idi, Isopentenyldiphosphate isomerase (COG1443; EC 5.3.3.2): GXP74_RS12395 (WP_182451539.1, 190 aa), GXP74_RS30530 (WP_182454461.1, 184 aa)
- LldD, Isopentenyl-diphosphate delta-isomerase (COG1304; EC 5.3.3.2): GXP74_RS15255 (WP_182452017.1, 389 aa), GXP74_RS15530 (WP_182452067.1, 361 aa), GXP74_RS26045 (WP_182453664.1, 359 aa), GXP74_RS29135 (WP_182454220.1, 361 aa)
- Dxr, 1-deoxy-D-xylulose 5-phosphate reductoisomerase (COG0743; EC 1.1.1.267): GXP74_RS32605 (WP_182454856.1, 414 aa)
- IspA, Geranylgeranyl pyrophosphate synthase (COG0142; EC 2.5.1.10): GXP74_RS04265 (WP_182450078.1, 341 aa), GXP74_RS10200 (WP_225447837.1, 389 aa), GXP74_RS14405 (WP_225447926.1, 358 aa), GXP74_RS16880 (WP_182452297.1, 345 aa), GXP74_RS17540 (WP_182452406.1, 333 aa), GXP74_RS17615 (WP_182452420.1, 322 aa)
- IspD, 2-C-methyl-D-erythritol 4-phosphate cytidylyltransferase (COG1211; EC 2.7.7.60): GXP74_RS37290 (WP_225448744.1, 244 aa)
- IspE, 4-diphosphocytidyl-2-C-methyl-D-erythritol 2-phosphate synthase (COG1947; EC 2.7.1.148): GXP74_RS35800 (WP_225448422.1, 306 aa)
- IspF, 2-C-methyl-D-erythritol 2,4-cyclodiphosphate synthase (COG0245; EC 4.6.1.12): GXP74_RS37285 (WP_182455615.1, 167 aa)
- IspG, 4-hydroxy-3-methylbut-2-enyl diphosphate synthase IspG/GcpE (COG0821; EC 1.17.7.1;EC 1.17.7.3): GXP74_RS14420 (WP_182451887.1, 385 aa), GXP74_RS32595 (WP_182454855.1, 386 aa)
- IspH, 4-Hydroxy-3-methylbut-2-enyl diphosphate reductase IspH (COG0761; EC 1.17.7.4): GXP74_RS05040 (WP_182450209.1, 324 aa)
Not found in this genome: PksG (COG3425), HMG1 (COG1257), ERG12 (COG1577), ERG8 (COG3890), MVD1 (COG3407)

Pathway or system: Isoprenoid biosynthesis.
